Organism: Macaca fascicularis. Proteins placed by automatic annotation (unreviewed entries).

Sub-pathway: pyridoxine 5'-phosphate from D-erythrose 4-phosphate
Step 3 of 5: phosphoserine transaminase (EC 2.6.1.52). Genes: I7GHC8, I7GMI4, ENSMFAG00000032662.2 (A0A2K5V3P2)
  O-phospho-L-serine + 2-oxoglutarate = 3-phosphooxypyruvate + L-glutamate [RHEA:14329]

Not placed at a step:
Other members. Genes: ENSMFAG00000007031.2 (A0A2K5UDB4)

Pathway: pyridoxine 5'-phosphate biosynthesis (cofactor biosynthesis) in Macaca fascicularis.
